Organism: Daucus carota
Source: MapMan bin assignment (PLAZA 5.0)

De novo (2):
DCAR_024732, DCAR_017348

Salvage (1):
DCAR_006981

MapMan bin: Carbohydrate metabolism > nucleotide sugar biosynthesis > GDP-L-fucose biosynthesis
Identifier: 3.13.2
Parent bin: Carbohydrate metabolism > nucleotide sugar biosynthesis
Child terms with annotated genes: Carbohydrate metabolism > nucleotide sugar biosynthesis > GDP-L-fucose biosynthesis > de novo biosynthesis (2); Carbohydrate metabolism > nucleotide sugar biosynthesis > GDP-L-fucose biosynthesis > salvage biosynthesis (1)
